Organism: Tripterygium wilfordii
Source: MapMan bin assignment (PLAZA 5.0)

Genes assigned to this bin (1):
- TWI38G0335

MapMan bin: Protein translocation > chloroplast > inner envelope TIC translocation system > AAA-ATPase motor complex > FtsH12-FtsHi subcomplex > component FtsH12
Identifier: 23.1.3.4.1.1
Parent bin: Protein translocation > chloroplast > inner envelope TIC translocation system > AAA-ATPase motor complex > FtsH12-FtsHi subcomplex
